Pathway: Phenylalanine, tyrosine and tryptophan biosynthesis - Epidermidibacterium keratini
KEGG pathway eke00400
Organism: Epidermidibacterium keratini (Prokaryotes > Bacteria > Actinomycetota > Epidermidibacterium)
The steps and any description are KEGG's general ones. This genome's genes are matched to them by orthology.
Class: Metabolism > Amino acid metabolism

Phenylalanine biosynthesis, chorismate => phenylpyruvate => phenylalanine (module M00024, complete in this genome):
Step 1: Chorismate <=> Prephenate (R01715, EC 5.4.99.5). Catalysed by chorismate mutase: EK0264_14890; chorismate mutase: aroH (EK0264_00475).
Step 2: Prephenate => Phenylpyruvate. Prephenate <=> Phenylpyruvate + H2O + CO2 (R01373, EC 4.2.1.51). Catalysed by prephenate dehydratase: pheA (EK0264_10930).
Step 3: Phenylpyruvate <=> L-Phenylalanine. L-Phenylalanine + 2-Oxoglutarate <=> Phenylpyruvate + L-Glutamate (R00694, EC 2.6.1.1, 2.6.1.57, 2.6.1.9). Catalysed by aspartate aminotransferase: EK0264_10180; histidinol-phosphate aminotransferase: hisC (EK0264_14995), EK0264_01650, EK0264_11415; aromatic-amino-acid transaminase: EK0264_07325.

Tyrosine biosynthesis, chorismate => HPP => tyrosine (module M00025, complete in this genome):
Step 1: Chorismate <=> Prephenate. Reaction R01715 (EK0264_14890, aroH), as in step 1 of module M00024.
Step 2: Prephenate <=> 3-(4-Hydroxyphenyl)pyruvate. Prephenate + NAD+ <=> 3-(4-Hydroxyphenyl)pyruvate + CO2 + NADH + H+ (R01728, EC 1.3.1.12). Catalysed by prephenate dehydrogenase: EK0264_11085.
Step 3: 3-(4-Hydroxyphenyl)pyruvate <=> L-Tyrosine. L-Tyrosine + 2-Oxoglutarate <=> 3-(4-Hydroxyphenyl)pyruvate + L-Glutamate (R00734, EC 2.6.1.1, 2.6.1.57, 2.6.1.9). Catalysed by aspartate aminotransferase: EK0264_10180; histidinol-phosphate aminotransferase: hisC, EK0264_01650, EK0264_11415; aromatic-amino-acid transaminase: EK0264_07325.

Shikimate pathway, phosphoenolpyruvate + erythrose-4P => chorismate (module M00022, partly present):
Step 1: Phosphoenolpyruvate + D-Erythrose 4-phosphate => 2-Dehydro-3-deoxy-D-arabino-heptonate 7-phosphate. Phosphoenolpyruvate + D-Erythrose 4-phosphate + H2O <=> 2-Dehydro-3-deoxy-D-arabino-heptonate 7-phosphate + Orthophosphate (R01826, EC 2.5.1.54). Catalysed by 3-deoxy-7-phosphoheptulonate synthase: EK0264_01985; 3-deoxy-7-phosphoheptulonate synthase: aroF (EK0264_01920).
Step 2: 2-Dehydro-3-deoxy-D-arabino-heptonate 7-phosphate => 3-Dehydroquinate. 2-Dehydro-3-deoxy-D-arabino-heptonate 7-phosphate <=> 3-Dehydroquinate + Orthophosphate (R03083, EC 4.2.3.4). Catalysed by 3-dehydroquinate synthase: EK0264_01145.
Step 3: 3-Dehydroquinate <=> 3-Dehydroshikimate. 3-Dehydroquinate <=> 3-Dehydroshikimate + H2O (R03084, EC 4.2.1.10). Catalysed by 3-dehydroquinate dehydratase II: aroQ (EK0264_01140).
Step 4: 3-Dehydroshikimate <=> Shikimate. Reaction R02413. No gene is listed for this step.
Step 5: Shikimate => Shikimate 3-phosphate. ATP + Shikimate <=> ADP + Shikimate 3-phosphate (R02412, EC 2.7.1.71). Catalysed by shikimate kinase: EK0264_01150.
Step 6: Shikimate 3-phosphate <=> 5-O-(1-Carboxyvinyl)-3-phosphoshikimate. Phosphoenolpyruvate + Shikimate 3-phosphate <=> Orthophosphate + 5-O-(1-Carboxyvinyl)-3-phosphoshikimate (R03460, EC 2.5.1.19). Catalysed by 3-phosphoshikimate 1-carboxyvinyltransferase: aroA (EK0264_16090).
Step 7: 5-O-(1-Carboxyvinyl)-3-phosphoshikimate => Chorismate. 5-O-(1-Carboxyvinyl)-3-phosphoshikimate <=> Chorismate + Orthophosphate (R01714, EC 4.2.3.5). Catalysed by chorismate synthase: aroC (EK0264_01155).

Tryptophan biosynthesis, chorismate => tryptophan (module M00023, partly present):
Step 1: Chorismate => Anthranilate. Chorismate + Ammonia <=> Anthranilate + Pyruvate + H2O (R00985, EC 4.1.3.27). Catalysed by anthranilate synthase component I: EK0264_01585. Alternatively: Chorismate + L-Glutamine <=> Anthranilate + Pyruvate + L-Glutamate (R00986, EC 4.1.3.27). Catalysed by anthranilate synthase component I: EK0264_01585.
Step 2: Anthranilate <=> N-(5-Phospho-D-ribosyl)anthranilate. N-(5-Phospho-D-ribosyl)anthranilate + Diphosphate <=> Anthranilate + 5-Phospho-alpha-D-ribose 1-diphosphate (R01073, EC 2.4.2.18). Catalysed by anthranilate phosphoribosyltransferase: trpD (EK0264_02070).
Step 3: N-(5-Phospho-D-ribosyl)anthranilate <=> 1-(2-Carboxyphenylamino)-1-deoxy-D-ribulose 5-phosphate (R03509, EC 5.3.1.24). Catalysed by phosphoribosyl isomerase A: priA (EK0264_01625).
Step 4: 1-(2-Carboxyphenylamino)-1-deoxy-D-ribulose 5-phosphate <=> Indoleglycerol phosphate. 1-(2-Carboxyphenylamino)-1-deoxy-D-ribulose 5-phosphate <=> Indoleglycerol phosphate + CO2 + H2O (R03508, EC 4.1.1.48). Catalysed by indole-3-glycerol phosphate synthase: trpC (EK0264_01570).
Step 5: Indoleglycerol phosphate <=> L-Tryptophan. L-Serine + Indoleglycerol phosphate <=> L-Tryptophan + D-Glyceraldehyde 3-phosphate + H2O (R02722, EC 4.2.1.20). Catalysed by tryptophan synthase alpha chain: EK0264_01560; tryptophan synthase beta chain: trpB (EK0264_01565); tryptophan synthase beta chain: EK0264_13670.

Further reactions:
  Prephenate => L-Arogenate. Oxaloacetate + L-Arogenate <=> L-Aspartate + Prephenate (R01731, EC 2.6.1.57). Catalysed by aromatic-amino-acid transaminase: EK0264_07325.
  L-Arogenate => L-Phenylalanine. L-Arogenate <=> L-Phenylalanine + H2O + CO2 (R00691, EC 4.2.1.51). Catalysed by prephenate dehydratase: pheA.
  Indoleglycerol phosphate <=> Indole. Indoleglycerol phosphate <=> Indole + D-Glyceraldehyde 3-phosphate (R02340, EC 4.2.1.20). Catalysed by tryptophan synthase alpha chain: EK0264_01560; tryptophan synthase beta chain: trpB; tryptophan synthase beta chain: EK0264_13670.
  Indole => L-Tryptophan. L-Serine + Indole <=> L-Tryptophan + H2O (R00674, EC 4.2.1.20). Catalysed by tryptophan synthase alpha chain: EK0264_01560; tryptophan synthase beta chain: trpB; tryptophan synthase beta chain: EK0264_13670.

Modules complete in this genome:
  Phenylalanine biosynthesis, chorismate => phenylpyruvate => phenylalanine (M00024)
  Tyrosine biosynthesis, chorismate => HPP => tyrosine (M00025)
